A KEGG organism pathway
Organism: Providencia vermicola (Prokaryotes > Bacteria > Enterobacteria > Providencia)
Genes are placed on KEGG's reference pathway by orthology. The organism may not use every step.

Reactions
  di-trans,poly-cis-Undecaprenyl diphosphate => di-trans,poly-cis-Undecaprenyl phosphate. di-trans,poly-cis-Undecaprenyl diphosphate + H2O <=> di-trans,poly-cis-Undecaprenyl phosphate + Orthophosphate (R05627, EC 3.6.1.27). Catalysed by undecaprenyl-diphosphatase: ybjG (G3341_14445).
  UDP-N-acetyl-D-glucosamine + di-trans,poly-cis-Undecaprenyl phosphate => N-Acetyl-alpha-D-glucosaminyl-diphospho-ditrans,octacis-undecaprenol. UDP-N-acetyl-D-glucosamine + di-trans,poly-cis-Undecaprenyl phosphate <=> N-Acetyl-alpha-D-glucosaminyl-diphospho-ditrans,octacis-undecaprenol + UMP (R12859, EC 2.7.8.33). Catalysed by UDP-GlcNAc:undecaprenyl-phosphate/decaprenyl-phosphate GlcNAc-1-phosphate transferase: wecA (G3341_18365).

The pathway described above: Teichoic acid biosynthesis - Providencia vermicola
KEGG pathway pvc00552
Class: Metabolism > Glycan biosynthesis and metabolism
